Riboflavin metabolism - Tunicatimonas pelagia
KEGG pathway tpel00740
Organism: Tunicatimonas pelagia (Prokaryotes > Bacteria > Bacteroidota > Tunicatimonas)
Genes are placed on KEGG's reference pathway by orthology. The organism may not use every step.
Class: Metabolism > Metabolism of cofactors and vitamins

[Riboflavin biosynthesis, plants and bacteria, GTP => riboflavin/FMN/FAD (module M00125, partly present)]
1) GTP => 2,5-Diamino-6-(5-phospho-D-ribosylamino)pyrimidin-4(3H)-one. GTP + 4 H2O <=> Formate + 2,5-Diamino-6-(5-phospho-D-ribosylamino)pyrimidin-4(3H)-one + 2 Orthophosphate (R00425, EC 3.5.4.25). Catalysed by GTP cyclohydrolase II: ribA (P0M28_03845); 3,4-dihydroxy 2-butanone 4-phosphate synthase / GTP cyclohydrolase II: ribB (P0M28_29065).
2) 2,5-Diamino-6-(5-phospho-D-ribosylamino)pyrimidin-4(3H)-one => 5-Amino-6-(5'-phosphoribosylamino)uracil. 2,5-Diamino-6-(5-phospho-D-ribosylamino)pyrimidin-4(3H)-one + H2O <=> 5-Amino-6-(5'-phosphoribosylamino)uracil + Ammonia (R03459, EC 3.5.4.26). Catalysed by diaminohydroxyphosphoribosylaminopyrimidine deaminase / 5-amino-6-(5-phosphoribosylamino)uracil reductase: P0M28_03850, P0M28_14230.
3) 5-Amino-6-(5'-phosphoribosylamino)uracil => 5-Amino-6-(5'-phospho-D-ribitylamino)uracil. 5-Amino-6-(5'-phospho-D-ribitylamino)uracil + NADP+ <=> 5-Amino-6-(5'-phosphoribosylamino)uracil + NADPH + H+ (R03458, EC 1.1.1.193). Catalysed by diaminohydroxyphosphoribosylaminopyrimidine deaminase / 5-amino-6-(5-phosphoribosylamino)uracil reductase: P0M28_03850, P0M28_14230.
4) 5-Amino-6-(5'-phospho-D-ribitylamino)uracil => 5-Amino-6-(1-D-ribitylamino)uracil. Reaction R07280. No gene is listed for this step.
5) New starting compound: D-Ribulose 5-phosphate => L-3,4-Dihydroxybutan-2-one 4-phosphate. D-Ribulose 5-phosphate <=> L-3,4-Dihydroxybutan-2-one 4-phosphate + Formate (R07281, EC 4.1.99.12). Catalysed by 3,4-dihydroxy 2-butanone 4-phosphate synthase / GTP cyclohydrolase II: ribB.
6) 5-Amino-6-(1-D-ribitylamino)uracil + L-3,4-Dihydroxybutan-2-one 4-phosphate => 6,7-Dimethyl-8-(D-ribityl)lumazine. 5-Amino-6-(1-D-ribitylamino)uracil + L-3,4-Dihydroxybutan-2-one 4-phosphate <=> 6,7-Dimethyl-8-(D-ribityl)lumazine + 2 H2O + Orthophosphate (R04457, EC 2.5.1.78). Catalysed by 6,7-dimethyl-8-ribityllumazine synthase: ribH (P0M28_24265).
7) 6,7-Dimethyl-8-(D-ribityl)lumazine => Riboflavin. 2 6,7-Dimethyl-8-(D-ribityl)lumazine <=> Riboflavin + 5-Amino-6-(1-D-ribitylamino)uracil (R00066, EC 2.5.1.9). Catalysed by riboflavin synthase: P0M28_05570.
8) Riboflavin => FMN. ATP + Riboflavin <=> ADP + FMN (R00549, EC 2.7.1.26). Catalysed by riboflavin kinase / FMN adenylyltransferase: P0M28_01355.
9) FMN => FAD. ATP + FMN <=> Diphosphate + FAD (R00161, EC 2.7.7.2). Catalysed by riboflavin kinase / FMN adenylyltransferase: P0M28_01355.
